Organism: Muricoccus nepalensis. Proteins placed by automatic annotation (unreviewed entries).

Sub-pathway: UDP-N-acetyl-alpha-D-glucosamine from N-acetyl-alpha-D-glucosamine 1-phosphate
Step 1 of 1: UDP-N-acetylglucosamine diphosphorylase (EC 2.7.7.23); glucosamine-1-phosphate N-acetyltransferase (EC 2.3.1.157). Genes: glmU (EAH89_22890, A0A502FFY8)
  N-acetyl-alpha-D-glucosamine 1-phosphate + UTP + H(+) = UDP-N-acetyl-alpha-D-glucosamine + diphosphate [RHEA:13509]
  alpha-D-glucosamine 1-phosphate + acetyl-CoA = N-acetyl-alpha-D-glucosamine 1-phosphate + CoA + H(+) [RHEA:13725]

Pathway: UDP-N-acetyl-alpha-D-glucosamine biosynthesis (nucleotide-sugar biosynthesis) in Muricoccus nepalensis.
